Inositol phosphate metabolism in Brucella microti (strain CCM 4915)
Subsystem of Path2Models BMID000000141273, a genome-scale metabolic model of Brucella microti (strain CCM 4915). It holds 12 reactions and 16 genes.
The model assigns no subsystems; reactions are grouped by the KEGG pathway of their KEGG reaction, so a group may be only a fragment of its pathway. Arrows are two-way because the pipeline did not curate directions.

1. D-glyceraldehyde-3-phosphate aldose-ketose-isomerase, EC 5.3.1.1
   glycerone phosphate ⇌ D-glyceraldehyde 3-phosphate  (intracellular)
   Genes: BMI_I1150 or BMI_II863 or MetaCyc_GJUE_1147_MONOMER or MetaCyc_GJUE_3065_MONOMER
   KEGG R01015

2. 1D-myo-Inositol 4-phosphate phosphohydrolase, EC 3.1.3.25
   H2O + 1D-myo-inositol 4-phosphate(2-) ⇌ myo-inositol + phosphate  (intracellular)
   Genes: BMI_I1730 or BMI_II209
   KEGG R01186

3. 1D-myo-Inositol 3-phosphate phosphohydrolase, EC 3.1.3.25
   H2O + 1D-myo-inositol 3-phosphate(2-) ⇌ myo-inositol + phosphate  (intracellular)
   Genes: BMI_I1730 or BMI_II209 or MetaCyc_GJUE_2249_MONOMER or MetaCyc_GJUE_2411_MONOMER or MetaCyc_GJUE_829_MONOMER or MetaCyc_GJUE_1726_MONOMER
   KEGG R01187

4. myo-Inositol:NAD+ 2-oxidoreductase, EC 1.1.1.18
   H(+) + NADH(2-) + 2,4,6/3,5-pentahydroxycyclohexanone ⇌ myo-inositol + NAD(+)  (intracellular)
   Genes: BMI_II705
   KEGG R01183

5. 1D-myo-Inositol 1-phosphate phosphohydrolase, EC 3.1.3.25
   H2O + 1D-myo-inositol 1-phosphate(2-) ⇌ myo-inositol + phosphate  (intracellular)
   Genes: BMI_I1730 or BMI_II209 or MetaCyc_GJUE_2249_MONOMER or MetaCyc_GJUE_2411_MONOMER or MetaCyc_GJUE_829_MONOMER or MetaCyc_GJUE_1726_MONOMER
   KEGG R01185

6. 3-Oxopropanoate:NAD+ oxidoreductase (decarboxylating, CoA-acetylating), EC 1.2.1.-, 1.2.1.18, 1.2.1.27
   CoA + 3-oxopropanoate + NAD(+) ⇌ NADH(2-) + CO(2) + acetyl-CoA(4-)  (intracellular)
   Genes: BMI_I1848 or MetaCyc_GJUE_1844_MONOMER
   KEGG R00705

7. 3-Oxopropanoate:NADP+ oxidoreductase (decarboxylating, CoA-acetylating), EC 1.2.1.-, 1.2.1.18
   CO(2) + acetyl-CoA(4-) + NADPH ⇌ CoA + 3-oxopropanoate + NADP(+)  (intracellular)
   Genes: BMI_I1848
   KEGG R00706

8. D-chiro-inositol:NAD+ oxidoreductase, EC 1.1.1.18, 1.1.1.n6
   H(+) + NADH(2-) + 2D-2,3,5/4,6-pentahydroxycyclohexanone ⇌ 1D-chiro-inositol + NAD(+)  (intracellular)
   Genes: BMI_II705
   KEGG R09951

9. 2,4,6/3,5-Pentahydroxycyclohexanone hydro-lyase, EC 4.2.1.44
   H(+) + 3D-3,5/4-trihydroxycyclohexane-1,2-dione + H2O ⇌ 2,4,6/3,5-pentahydroxycyclohexanone  (intracellular)
   Genes: BMI_II709
   KEGG R02782

10. 3D-(3,5/4)-Trihydroxycyclohexane-1,2-dione acylhydrolase (decyclizing), EC 3.7.1.-, 3.7.1.n2
   H(+) + 3D-3,5/4-trihydroxycyclohexane-1,2-dione + H2O ⇌ H(+) + 5-deoxy-D-glucuronate  (intracellular)
   Genes: BMI_II708
   KEGG R08603

11. 5-Deoxy-glucuranate isomerase, EC 5.3.1.-, 5.3.1.n1
   5-dehydro-2-deoxy-D-gluconate ⇌ 5-deoxy-D-glucuronate  (intracellular)
   Genes: BMI_II710
   KEGG R08503

12. 1D-myo-inositol-3-phosphate lyase (isomerizing), EC 5.5.1.4
   beta-D-glucose 6-phosphate(2-) ⇌ 1D-myo-inositol 3-phosphate(2-)  (intracellular)
   KEGG R07324

Genes: BMI_I1150, BMI_II863, MetaCyc_GJUE_1147_MONOMER, MetaCyc_GJUE_3065_MONOMER, BMI_I1848, MetaCyc_GJUE_1844_MONOMER, BMI_I1730, BMI_II209, MetaCyc_GJUE_2249_MONOMER, MetaCyc_GJUE_2411_MONOMER, MetaCyc_GJUE_829_MONOMER, MetaCyc_GJUE_1726_MONOMER, BMI_II705, BMI_II709, BMI_II708, BMI_II710